Organism: Oryza sativa ssp. japonica
Source: MapMan bin assignment (PLAZA 5.0)

Genes assigned to this bin (1):
- LOC4336659 (uncharacterized LOC4336659)

MapMan bin: RNA processing > RNA modification > pseudouridylation > tRNA pseudouridine synthase (Pus10)
Identifier: 16.5.3.5
Parent bin: RNA processing > RNA modification > pseudouridylation
